Protein sumoylation in Populus tomentosa

Class: Protein modification. Proteins placed by automatic annotation (unreviewed entries).

Other members. Genes: A0A1X9ITT0
